Valine, leucine, and isoleucine metabolism in Coprococcus eutactus ERR1022477
Subsystem of AGORA2 Coprococcus eutactus ERR1022477, a genome-scale metabolic model of Coprococcus eutactus ERR1022477, version 2.01. It holds 24 reactions and 15 genes.

1. (R)-2,3-Dihydroxy-3-methylpentanoate:NADP+ oxidoreductase (23DHMPO), EC 1.1.1.86
   (R)-2,3-Dihydroxy-3-methylpentanoate + NADP+ ⇌ (R)-3-Hydroxy-3-methyl-2-oxopentanoate + H+ + NADPH  (cytosol)
   Genes: ERR1022477.contigs.RAST.CDS.2189

2. (S)-2-Aceto-2-hydroxybutanoate isomerase (2AHBUTI), EC 1.1.1.86, 5.4.99.3
   (S)-2-Aceto-2-hydroxybutanoate ⇌ (R)-3-Hydroxy-3-methyl-2-oxopentanoate  (cytosol)
   Genes: ERR1022477.contigs.RAST.CDS.2189

3. acyl-CoA dehydrogenase (Isobutiryl-CoA) (ACOADH2), EC 1.3.8.1
   2 isobutyryl-CoA(4-) + O2 → 2 2-Methylprop-2-enoyl-CoA + 2 H2O  (cytosol)
   Genes: ERR1022477.contigs.RAST.CDS.2253

4. dihydroxy-acid dehydratase (2,3-dihydroxy-3-methylbutanoate) (DHAD1), EC 4.2.1.9
   (R)-2,3-Dihydroxy-3-methylbutanoate → 3-methyl-2-oxobutanoate + H2O  (cytosol)
   Genes: ERR1022477.contigs.RAST.CDS.2453

5. 3-methyl-2-oxobutanoate synthase (3MOBS), EC 2.3.3.13, 4.1.3.12
   3-Carboxy-3-hydroxy-4-methylpentanoate + CoA + H+ ⇌ 3-methyl-2-oxobutanoate + Acetyl-CoA + H2O  (cytosol)
   Genes: ERR1022477.contigs.RAST.CDS.761

6. Valine Transaminase (VALTA), EC 2.6.1.42, 2.6.1.6
   2-Oxoglutarate + L-valine ⇌ 3-methyl-2-oxobutanoate + L-glutamate  (cytosol)
   Genes: ERR1022477.contigs.RAST.CDS.722

7. Isoleucine Transaminase (ILETA), EC 2.6.1.42
   2-Oxoglutarate + L-isoleucine ⇌ 3-methyl-2-oxopentanoate + L-glutamate  (cytosol)
   Genes: ERR1022477.contigs.RAST.CDS.722

8. 2-oxoisovalerate dehydrogenase (acylating; 3-methyl-2-oxopentanoate) (OIVD3), EC 1.2.1.25
   3-methyl-2-oxopentanoate + CoA + NAD+ → 2-methylbutanoyl-CoA(4-) + CO2 + NADH  (cytosol)

9. (S)-2-methylbutanoyl-CoA:oxygen 2,3-oxidoreductase (ACOAD20), EC 1.3.8.1
   2 2-methylbutanoyl-CoA(4-) + O2 → 2 2-methylcrotonoyl-CoA(4-) + 2 H2O  (cytosol)
   Genes: ERR1022477.contigs.RAST.CDS.2253

10. Leucine Transaminase (LEUTA), EC 2.6.1.42, 2.6.1.6, 2.6.1.67
   2-Oxoglutarate + L-leucine ⇌ 4-methyl-2-oxopentanoate + L-glutamate  (cytosol)
   Genes: ERR1022477.contigs.RAST.CDS.722

11. 2-oxoisovalerate dehydrogenase (acylating; 4-methyl-2-oxopentaoate) (OIVD1r), EC 1.2.1.25
   4-methyl-2-oxopentanoate + CoA + NAD+ ⇌ CO2 + Isovaleryl-CoA + NADH  (cytosol)

12. Dihydroxy-acid dehydratase (2,3-dihydroxy-3-methylpentanoate) (DHAD2), EC 4.2.1.9
   (R)-2,3-Dihydroxy-3-methylpentanoate → 3-methyl-2-oxopentanoate + H2O  (cytosol)
   Genes: ERR1022477.contigs.RAST.CDS.2453

13. 3 hydroxyisobutyrate dehydrogenase (HIBD), EC 1.1.1.31
   3-hydroxy-2-methylpropanoate + NAD+ → 2-methyl-3-oxopropanoate + H+ + NADH  (cytosol)
   Genes: ERR1022477.contigs.RAST.CDS.2254

14. 3-isopropylmalate dehydrogenase (EC 1.1.1.85) (IPMDr)
   3-Carboxy-2-hydroxy-4-methylpentanoate + NAD+ ⇌ 3-Carboxy-4-methyl-2-oxopentanoate + H+ + NADH  (cytosol)
   Genes: ERR1022477.contigs.RAST.CDS.2454

15. 3-isopropylmalate dehydratase (IPPMIa), EC 4.2.1.33
   3-Carboxy-2-hydroxy-4-methylpentanoate ⇌ 2-Isopropylmaleate + H2O  (cytosol)
   Genes: ERR1022477.contigs.RAST.CDS.2455 or ERR1022477.contigs.RAST.CDS.2456 or (ERR1022477.contigs.RAST.CDS.2455 and ERR1022477.contigs.RAST.CDS.2456)

16. 2-isopropylmalate hydratase (IPPMIb), EC 4.2.1.33
   2-Isopropylmaleate + H2O ⇌ 3-Carboxy-3-hydroxy-4-methylpentanoate  (cytosol)
   Genes: ERR1022477.contigs.RAST.CDS.2455 or ERR1022477.contigs.RAST.CDS.2456 or (ERR1022477.contigs.RAST.CDS.2455 and ERR1022477.contigs.RAST.CDS.2456)

17. ketol-acid reductoisomerase (2,3-dihydroxy-3-methylbutanoate) (KARA1), EC 1.1.1.86
   (R)-2,3-Dihydroxy-3-methylbutanoate + NADP+ ⇌ (S)-2-Acetolactate + H+ + NADPH  (cytosol)
   Genes: ERR1022477.contigs.RAST.CDS.2189

18. 2-Acetolactate pyruvate-lyase (carboxylating) (ACLS_b), EC 2.2.1.6
   (S)-2-Acetolactate + Thiamine diphosphate ⇌ Hydroxy ethyl Thiamin diphosphate + Pyruvate  (cytosol)
   Genes: (ERR1022477.contigs.RAST.CDS.2190 or ERR1022477.contigs.RAST.CDS.2201) and (ERR1022477.contigs.RAST.CDS.2202 or ERR1022477.contigs.RAST.CDS.2452)

19. (S)-2-Aceto-2-hydroxybutanoate pyruvate-lyase (carboxylating) (ACHBPL), EC 2.2.1.6
   2-Oxobutanoate + Hydroxy ethyl Thiamin diphosphate ⇌ (S)-2-Aceto-2-hydroxybutanoate + Thiamine diphosphate  (cytosol)
   Genes: (ERR1022477.contigs.RAST.CDS.2202 or ERR1022477.contigs.RAST.CDS.2452) and (ERR1022477.contigs.RAST.CDS.2201 or ERR1022477.contigs.RAST.CDS.2190)

20. pyruvatethiamin diphosphate acetaldehydetransferase (ACLS_a), EC 2.2.1.6
   H+ + Pyruvate + Thiamine diphosphate → CO2 + Hydroxy ethyl Thiamin diphosphate  (cytosol)
   Genes: (ERR1022477.contigs.RAST.CDS.2202 or ERR1022477.contigs.RAST.CDS.2452) and (ERR1022477.contigs.RAST.CDS.2190 or ERR1022477.contigs.RAST.CDS.2201)

21. (S)-2-Acetolactate isomerase (ALACI), EC 5.4.99.3, 1.1.1.86
   (S)-2-Acetolactate ⇌ 2-Oxo-3-hydroxyisovalerate  (cytosol)
   Genes: ERR1022477.contigs.RAST.CDS.2189

22. ketol-acid reductoisomerase (2,3-dihydroxy-3-methylbutanoate) (KARA3), EC 1.1.1.86
   (R)-2,3-Dihydroxy-3-methylbutanoate + NADP+ ⇌ 2-Oxo-3-hydroxyisovalerate + H+ + NADPH  (cytosol)
   Genes: ERR1022477.contigs.RAST.CDS.2189

23. 2-Methylacetyl-CoA thiolase (MACCOAT), EC 2.3.1.16
   2-methylacetoacetyl-CoA(4-) + CoA → Acetyl-CoA + Propanoyl-CoA  (cytosol)
   Genes: ERR1022477.contigs.RAST.CDS.2256

24. Methylmalonyl Coenzyme A Decarboxylase (MMCD), EC 4.1.1.9
   H+ + (S)-methylmalonyl-CoA(5-) → CO2 + Propanoyl-CoA  (cytosol)
   Genes: ERR1022477.contigs.RAST.CDS.1494